A KEGG organism pathway
Organism: Varunaivibrio sulfuroxidans (Prokaryotes > Bacteria > Alphaproteobacteria > Varunaivibrio)
The steps and any description are KEGG's general ones. This genome's genes are matched to them by orthology.

Interactions and regulation (reference wiring, genes placed by orthology)
Key: -> activation, -| inhibition, => induced expression, =| repressed expression, --- binding, -+- dissociation, ..> indirect effect, -/- lost interaction, ... state change.
Orthophosphate is linked to the complex of pstB + pstA + pstC + pstS (relation type not given)
Tungstate is linked to the complex of P3M64_04250 [tupC] + P3M64_04245 [tupB] + P3M64_12985 [tupA] (relation type not given)
Nitrate/Nitrite/Cyanate is linked to the complex of P3M64_00020 [nrtB] + P3M64_00015 [nrtA] (relation type not given)
Orthophosphoric monoester is linked to the complex of phnC + phnE + P3M64_02590 [phnD] (relation type not given)
Lipopolysaccharide is linked to P3M64_13630 [wzt] (relation type not given)
Teichoic acid is linked to P3M64_13635 [tagG] (relation type not given)
Spermidine/Putrescine is linked to the complex of P3M64_12360 [potA] + P3M64_12355 [potB] + P3M64_12365 [potD] (relation type not given)
Fe3+ is linked to the complex of P3M64_06045 [afuC]/P3M64_06785 [afuC] + P3M64_03155 [afuB]/P3M64_06040 [afuB] + P3M64_03160 [afuA]/P3M64_06035 [afuA] (relation type not given)
Molybdate is linked to the complex of modC + modB + modA (relation type not given)
L-Amino acid is linked to the complex of P3M64_03495 [aapP] + P3M64_03500 [aapM] + P3M64_03505 [aapQ] + P3M64_03510 [aapJ] (relation type not given)
Lipoprotein is linked to the complex of P3M64_03260 [lolD] + P3M64_03265 [lolC_E_F] (relation type not given)
Putrescine is linked to the complex of P3M64_12350 [potI]/P3M64_12485 [potI] + P3M64_12475 [potG] + P3M64_12470 [potF] + P3M64_12480 [potH] (relation type not given)
Lipopolysaccharide is linked to the complex of lptB + lptG + lptF (relation type not given)
Heme is linked to the complex of ccmA + ccmB + P3M64_11290 [ccmC] (relation type not given)
Maltose/Maltodextrin is linked to ugpC/P3M64_03150 [msmX]/P3M64_04530 [msmX] (relation type not given)
Betaine/Choline/L-Proline is linked to the complex of P3M64_03400 [proV] + P3M64_03395 [proW] + P3M64_03390 [proX] (relation type not given)
Galactose oligosaccharide/Cyclomaltodextrin/Maltodextrin is linked to ugpC/P3M64_03150 [msmX]/P3M64_04530 [msmX] (relation type not given)
L-Lysine/L-Arginine/L-Ornithine is linked to the complex of P3M64_14005 [putative lysine/arginine/ornithine/histidine/octopine transport system permease protein] + P3M64_14015 [putative lysine/arginine/ornithine/histidine/octopine transport system ATP-binding protein] + P3M64_14000 [putative lysine/arginine/ornithine/histidine/octopine transport system permease protein] + P3M64_14010 [putative lysine/arginine/ornithine/histidine/octopine transport system substrate-binding protein] (relation type not given)
L-Valine/L-Leucine/L-Isoleucine is linked to the complex of P3M64_01630 [livF] group (P3M64_01630 [livF], P3M64_02735 [livF], P3M64_03705 [livF], P3M64_09140 [livF]) + P3M64_01625 [livG] group (P3M64_01625 [livG], P3M64_02740 [livG], P3M64_03785 [livG], P3M64_09145 [livG], P3M64_03710 [livG]) + livM group (livM, P3M64_03715 [livM], P3M64_03780 [livM], P3M64_09125 [livM]) + P3M64_01615 [livH] group (P3M64_01615 [livH], P3M64_02750 [livH], P3M64_03720 [livH], P3M64_03775 [livH], P3M64_09130 [livH]) + P3M64_01610 [livK] group (P3M64_01610 [livK], P3M64_02725 [livK], P3M64_03725 [livK], P3M64_03770 [livK], P3M64_09135 [livK]) (relation type not given)
Melibiose/Raffinose/Isomaltotriose is linked to P3M64_03150 [msmX]/P3M64_04530 [msmX] (relation type not given)
Mannitol/D-Sorbitol is linked to ugpC/P3M64_03150 [msmX]/P3M64_04530 [msmX] (relation type not given)
Sucrose/Maltose/alpha,alpha-Trehalose is linked to P3M64_03150 [msmX]/P3M64_04530 [msmX] (relation type not given)
Oligopeptide is linked to the complex of P3M64_10600 [oppF] + P3M64_10605 [oppD] + P3M64_10610 [oppC] + oppB + P3M64_10620 [oppA] (relation type not given)
Dipeptide/Heme/5-Aminolevulinate is linked to the complex of P3M64_12410 [dppF] + P3M64_12415 [dppD] + P3M64_12420 [dppC] + P3M64_12425 [dppB] + P3M64_12430 [dppA] (relation type not given)
alpha,alpha-Trehalose/Maltose is linked to the complex of ugpC + P3M64_13565 [thuG] + P3M64_13560 [thuF] + P3M64_13555 [thuE] (relation type not given)
Cellobiose is linked to P3M64_03150 [msmX]/P3M64_04530 [msmX] (relation type not given)
alpha-1,5-L-Arabinobiose/alpha-1,5-L-Arabinotriose/alpha-1,5-L-Arabinotetraose is linked to P3M64_03150 [msmX]/P3M64_04530 [msmX] (relation type not given)
Chitobiose is linked to P3M64_03150 [msmX]/P3M64_04530 [msmX] (relation type not given)
Phospholipid is linked to the complex of P3M64_00510 [mlaF] + P3M64_00515 [mlaE] + P3M64_01200 [mlaC] + mlaD/P3M64_01755 [mlaD] (relation type not given)
D-Glucose/D-Mannose is linked to the complex of P3M64_03150 [msmX]/P3M64_04530 [msmX] + P3M64_04535 [gtsC] + P3M64_04540 [gtsB] + P3M64_04545 [gtsA]/P3M64_04550 [gtsA] (relation type not given)
Adenosine/Inosine/Uridine is linked to the complex of P3M64_04150 [bmpA] + P3M64_04135 [nupC] + P3M64_04145 [nupA] + P3M64_04140 [nupB] (relation type not given)
Zinc cation is linked to the complex of znuC + P3M64_03520 [znuB] + P3M64_03540 [znuA] (relation type not given)
Biotin is linked to P3M64_06310 [bioY] (relation type not given)
Biotin is linked to P3M64_06310 [bioY] (relation type not given)
sn-Glycerol 3-phosphate is linked to the complex of P3M64_03140 [ugpC] + ugpE + ugpA + ugpB (relation type not given)
Glycerol is linked to the complex of P3M64_04030 [glpS] + P3M64_04045 [glpQ] + P3M64_04040 [glpP] + P3M64_04055 [glpV] + P3M64_04035 [glpT] (relation type not given)

Genes
P3M64_12985: substrate-binding domain-containing protein [K05772]
P3M64_04245: ABC transporter permease [K05773]
P3M64_04250: ATP-binding cassette domain-containing protein [K06857; EC 7.3.2.6]
P3M64_00015: CmpA/NrtA family ABC transporter substrate-binding protein [K15576]
P3M64_00020: ABC transporter permease [K15577]
modA (P3M64_06795): molybdate ABC transporter substrate-binding protein [K02020]
modB (P3M64_03565): molybdate ABC transporter permease subunit [K02018]
modB (P3M64_06790): molybdate ABC transporter permease subunit [K02018]
modC (P3M64_03570): molybdenum ABC transporter ATP-binding protein [K02017; EC 7.3.2.5]
P3M64_03160: ABC transporter substrate-binding protein [K02012]
P3M64_06035: extracellular solute-binding protein [K02012]
P3M64_03155: iron ABC transporter permease [K02011]
P3M64_06040: iron ABC transporter permease [K02011]
P3M64_06045: ABC transporter ATP-binding protein [K02010; EC 7.2.2.7]
P3M64_06785: ABC transporter ATP-binding protein [K02010; EC 7.2.2.7]
P3M64_12365: extracellular solute-binding protein [K11069]
P3M64_12355: ABC transporter permease [K11071]
P3M64_12360: ABC transporter ATP-binding protein [K11072; EC 7.6.2.11]
P3M64_12470: polyamine ABC transporter substrate-binding protein [K11073]
P3M64_12350: ABC transporter permease [K11074]
P3M64_12485: ABC transporter permease subunit [K11074]
P3M64_12480: ABC transporter permease subunit [K11075]
P3M64_12475: ABC transporter ATP-binding protein [K11076; EC 7.6.2.16]
P3M64_03390: ABC transporter substrate-binding protein [K02002]
P3M64_03395: proline/glycine betaine ABC transporter permease [K02001]
P3M64_03400: glycine betaine/L-proline ABC transporter ATP-binding protein [K02000; EC 7.6.2.9]
ugpC (P3M64_13575): sn-glycerol-3-phosphate ABC transporter ATP-binding protein UgpC [K10111; EC 7.5.2.-]
P3M64_03150: ABC transporter ATP-binding protein [K10112; EC 7.5.2.-]
P3M64_04530: ABC transporter ATP-binding protein [K10112; EC 7.5.2.-]
P3M64_13555: ABC transporter substrate-binding protein [K10236]
P3M64_13560: sugar ABC transporter permease [K10237]
P3M64_13565: carbohydrate ABC transporter permease [K10238]
P3M64_01200: ABC transporter substrate-binding protein [K07323]
P3M64_01755: MlaD family protein [K02067]
mlaD (P3M64_01760): outer membrane lipid asymmetry maintenance protein MlaD [K02067]
P3M64_00515: ABC transporter permease [K02066]
P3M64_00510: ABC transporter ATP-binding protein [K02065]
P3M64_04150: BMP family ABC transporter substrate-binding protein [K07335]
P3M64_04140: ABC transporter permease [K23535]
P3M64_04135: ABC transporter permease [K23536]
P3M64_04145: ABC transporter ATP-binding protein [K23537]
P3M64_04545: ABC transporter substrate-binding protein [K17315]
P3M64_04550: ABC transporter substrate-binding protein [K17315]
P3M64_04540: sugar ABC transporter permease [K17316]
P3M64_04535: carbohydrate ABC transporter permease [K17317]
P3M64_04055: ABC transporter substrate-binding protein [K17321]
P3M64_04040: sugar ABC transporter permease [K17322]
P3M64_04045: carbohydrate ABC transporter permease [K17323]
P3M64_04030: ABC transporter ATP-binding protein [K17324]
P3M64_04035: ABC transporter ATP-binding protein [K17325]
ugpB (P3M64_03125): sn-glycerol-3-phosphate ABC transporter substrate-binding protein UgpB [K05813]
ugpA (P3M64_03130): sn-glycerol-3-phosphate ABC transporter permease UgpA [K05814]
ugpE (P3M64_03135): sn-glycerol-3-phosphate ABC transporter permease UgpE [K05815]
P3M64_03140: sn-glycerol-3-phosphate import ATP-binding protein UgpC [K05816; EC 7.6.2.10]
pstS (P3M64_06970): phosphate ABC transporter substrate-binding protein PstS [K02040]
pstC (P3M64_06975): phosphate ABC transporter permease subunit PstC [K02037]
pstA (P3M64_06980): phosphate ABC transporter permease PstA [K02038]
pstB (P3M64_06985): phosphate ABC transporter ATP-binding protein PstB [K02036; EC 7.3.2.1]
P3M64_02590: phosphate/phosphite/phosphonate ABC transporter substrate-binding protein [K02044]
phnE (P3M64_02580): phosphonate ABC transporter, permease protein PhnE [K02042]
phnC (P3M64_02585): phosphonate ABC transporter ATP-binding protein [K02041; EC 7.3.2.2]
P3M64_03510: amino acid ABC transporter substrate-binding protein [K09969]
P3M64_03505: amino acid ABC transporter permease [K09970]
P3M64_03500: amino acid ABC transporter permease [K09971]
P3M64_03495: amino acid ABC transporter ATP-binding protein [K09972; EC 7.4.2.1]
P3M64_14010: ABC transporter substrate-binding protein [K23055]
P3M64_14005: ABC transporter permease [K23056]
P3M64_14000: ABC transporter permease [K23057]
P3M64_14015: ATP-binding cassette domain-containing protein [K23058; EC 7.4.2.1]
P3M64_01610: substrate-binding protein [K01999]
P3M64_02725: branched-chain amino acid ABC transporter substrate-binding protein [K01999]
P3M64_03725: amino acid ABC transporter substrate-binding protein [K01999]
P3M64_03770: ABC transporter substrate-binding protein [K01999]
P3M64_09135: ABC transporter substrate-binding protein [K01999]
P3M64_01615: branched-chain amino acid ABC transporter permease [K01997]
P3M64_02750: branched-chain amino acid ABC transporter permease LivH [K01997]
P3M64_03720: branched-chain amino acid ABC transporter permease [K01997]
P3M64_03775: branched-chain amino acid ABC transporter permease [K01997]
P3M64_09130: branched-chain amino acid ABC transporter permease [K01997]
livM (P3M64_02745): high-affinity branched-chain amino acid ABC transporter permease LivM [K01998]
P3M64_03715: branched-chain amino acid ABC transporter permease [K01998]
P3M64_03780: branched-chain amino acid ABC transporter permease [K01998]
P3M64_09125: branched-chain amino acid ABC transporter permease [K01998]
P3M64_01625: ABC transporter ATP-binding protein [K01995]
P3M64_02740: ATP-binding cassette domain-containing protein [K01995]
P3M64_03785: ABC transporter ATP-binding protein [K01995]
P3M64_09145: ABC transporter ATP-binding protein [K01995]
P3M64_03710: ABC transporter ATP-binding protein [K01995]
P3M64_01630: ABC transporter ATP-binding protein [K01996]
P3M64_02735: ABC transporter ATP-binding protein [K01996]
P3M64_03705: ABC transporter ATP-binding protein [K01996]
P3M64_09140: ABC transporter ATP-binding protein [K01996]
P3M64_10620: peptide ABC transporter substrate-binding protein [K15580]
oppB (P3M64_10615): oligopeptide ABC transporter permease OppB [K15581]
P3M64_10610: ABC transporter permease subunit [K15582]
P3M64_10605: ATP-binding cassette domain-containing protein [K15583]
P3M64_10600: ATP-binding cassette domain-containing protein [K10823]
P3M64_12430: ABC transporter substrate-binding protein [K12368]
P3M64_12425: ABC transporter permease subunit [K12369]
P3M64_12420: ABC transporter permease subunit [K12370]
P3M64_12415: ABC transporter ATP-binding protein [K12371]
P3M64_12410: dipeptide ABC transporter ATP-binding protein [K12372]
P3M64_08410: extracellular solute-binding protein [K13893]
P3M64_08405: microcin C ABC transporter permease YejB [K13894]
P3M64_08400: ABC transporter permease [K13895]
P3M64_08395: ABC transporter ATP-binding protein [K13896]
P3M64_03540: zinc ABC transporter substrate-binding protein [K09815]
P3M64_03520: metal ABC transporter permease [K09816]
znuC (P3M64_03525): zinc ABC transporter ATP-binding protein ZnuC [K09817; EC 7.2.2.20]
P3M64_06310: biotin transporter BioY [K03523]
P3M64_13630: ABC transporter ATP-binding protein [K09691; EC 7.5.2.14]
P3M64_13635: ABC transporter permease [K09692]
P3M64_03265: lipoprotein-releasing ABC transporter permease subunit [K09808]
P3M64_03260: ABC transporter ATP-binding protein [K09810; EC 7.6.2.-]
P3M64_11290: heme ABC transporter permease [K02195]
ccmB (P3M64_11285): heme exporter protein CcmB [K02194]
ccmA (P3M64_11280): heme ABC exporter ATP-binding protein CcmA [K02193; EC 7.6.2.5]
lptF (P3M64_00625): LPS export ABC transporter permease LptF [K07091]
lptG (P3M64_00620): LPS export ABC transporter permease LptG [K11720]
lptB (P3M64_09920): LPS export ABC transporter ATP-binding protein [K06861; EC 7.5.2.5]
P3M64_04075: ABC transporter permease subunit [K19341]
P3M64_04080: ABC transporter ATP-binding protein [K19340]
P3M64_11930: cell division protein [K09811]
ftsE (P3M64_11925): cell division ATP-binding protein FtsE [K09812]
P3M64_08685: ABC transporter transmembrane domain-containing protein [K11085; EC 7.5.2.6]
P3M64_05815: type I secretion system permease/ATPase [K11004]
P3M64_13350: ABC transporter ATP-binding protein/permease [K24821]
P3M64_07710: MacB family efflux pump subunit [K05685; EC 7.6.2.-]

Name of this pathway: ABC transporters - Varunaivibrio sulfuroxidans
KEGG pathway vsu02010
Class: Environmental Information Processing > Membrane transport
